Murein Recycling in Treponema lecithinolyticum ATCC 700332
Subsystem of EMBL GEMs Treponema lecithinolyticum ATCC 700332, a genome-scale metabolic model of Treponema lecithinolyticum ATCC 700332. It holds 24 reactions and 14 genes.
The model file names no subsystems; reactions are grouped by the subsystem or pathway that their identifiers have in BiGG, VMH, KEGG or MetaCyc, so a group may be only a fragment of its pathway.

- H2O + Three disacharide linked murein units (tetrapeptide crosslinked tetrapeptide (A2pm->D-ala) & tetrapeptide corsslinked tetrapeptide (A2pm->D-ala)) (middle of chain) => Three disacharide linked murein units (tetrapeptide crosslinked tetrapeptide (A2pm->D-ala), one uncrosslinked tetrapaptide) (middle of chain) in the periplasm. Murein D,D-endopeptidase (murein4px4px4p) (periplasm), no gene assigned.
- Three disacharide linked murein units (tetrapeptide crosslinked tetrapeptide (A2pm->D-ala), one uncrosslinked tetrapaptide) (middle of chain) => N-Acetyl-D-glucosamine(anhydrous)N-Acetylmuramyl-tetrapeptide + Two disacharide linked murein units, tetrapeptide corsslinked tetrapeptide (A2pm->D-ala) (middle of chain) in the periplasm. Murein lytic transglycosylase (murein4px4p4p) (periplasm), encoded by HMPREF9193_RS03700 [WP_021686729_1] or HMPREF9193_RS08785 [WP_021687766_1].
- N-Acetyl-D-glucosamine(anhydrous)N-Acetylmuramyl-tetrapeptide + H2O => L-alanine-D-glutamate-meso-2,6-diaminoheptanedioate-D-alanine + N-Acetyl-D-glucosamine(anhydrous)N-Acetylmuramic acid in the periplasm. N-Acetyl-D-glucosamine(anhydrous)N-Acetylmuramyl-tetrapeptide amidase (periplasm), encoded by WP_084604330.1.
- ATP [cytosol] + H2O [cytosol] + L-alanine-D-glutamate-meso-2,6-diaminoheptanedioate-D-alanine [periplasm] => L-alanine-D-glutamate-meso-2,6-diaminoheptanedioate-D-alanine [cytosol] + ADP [cytosol] + H+ [cytosol] + Phosphate [cytosol]. Tetrapeptide (LalaDgluMdapDala) transport via ABC system (periplasm), encoded by HMPREF9193_RS07115 [WP_021687422_1] and oppB [WP_021687423_1] and HMPREF9193_RS07125 [WP_021687424_1] and HMPREF9193_RS07130 [WP_021687425_1] and HMPREF9193_RS07135 [WP_021687426_1].
- L-alanine-D-glutamate-meso-2,6-diaminoheptanedioate-D-alanine + H2O => L-alanine-D-glutamate-meso-2,6-diaminoheptanedioate + D-Alanine in the cytosol. Tetrapeptide L,D-carboxypeptidase, no gene assigned.
- L-alanine-D-glutamate-meso-2,6-diaminoheptanedioate + ATP + UDP-N-acetylmuramate => ADP + H+ + Phosphate + UDP-N-acetylmuramoyl-L-alanyl-D-gamma-glutamyl-meso-2,6-diaminopimelate in the cytosol. UDP-N-acetylmuramate:L-alanyl-gamma-D-glutamyl-meso-diaminopimelate ligase, no gene assigned.
- N-Acetyl-D-glucosamine(anhydrous)N-Acetylmuramyl-tetrapeptide [periplasm] + H+ [periplasm] => N-Acetyl-D-glucosamine(anhydrous)N-Acetylmuramyl-tetrapeptide [cytosol] + H+ [cytosol]. GlcNAc-anhMurNAc tetrapeptide transport in via proton symport (periplasm), no gene assigned.
- N-Acetyl-D-glucosamine(anhydrous)N-Acetylmuramyl-tetrapeptide + H2O => L-alanine-D-glutamate-meso-2,6-diaminoheptanedioate-D-alanine + N-Acetyl-D-glucosamine(anhydrous)N-Acetylmuramic acid in the cytosol. N-Acetyl-D-glucosamine(anhydrous)N-Acetylmuramyl-tetrapeptide amidase, encoded by WP_084604330.1.
- N-Acetyl-D-glucosamine(anhydrous)N-Acetylmuramic acid + H2O => N-Acetyl-D-glucosamine + 1,6-anhydrous-N-Acetylmuramate in the cytosol. N-Acetyl-D-glucosamine(anhydrous)N-Acetylmuramyl beta -1,4-N-acetylglucosaminidase, encoded by HMPREF9193_RS00810 [WP_051305959_1].
- N-Acetyl-D-glucosamine + ATP => N-Acetyl-D-glucosamine 6-phosphate + ADP + H+ in the cytosol. N-acetylglucosamine kinase (EC 2.7.1.59), no gene assigned.
- 1,6-anhydrous-N-Acetylmuramate + ATP + H2O => N-acetylmuramate 6-phosphate + ADP + H+ in the cytosol. 1,6-anhydrous-N-Acetylmuramate kinase, no gene assigned.
- N-Acetyl-D-glucosamine(anhydrous)N-Acetylmuramyl-tetrapeptide + H2O => D-Alanine + N-Acetyl-D-glucosamine(anhydrous)N-Acetylmuramyl-tripeptide in the cytosol. N-Acetyl-D-glucosamine(anhydrous)N-Acetylmuramyl-tetrapeptide L,D-carboxypeptidase, no gene assigned.
- N-Acetyl-D-glucosamine(anhydrous)N-Acetylmuramyl-tripeptide + H2O => L-alanine-D-glutamate-meso-2,6-diaminoheptanedioate + N-Acetyl-D-glucosamine(anhydrous)N-Acetylmuramic acid in the cytosol. N-Acetyl-D-glucosamine(anhydrous)N-Acetylmuramyl-tripeptide amidase, encoded by WP_084604330.1.
- N-Acetyl-D-glucosamine(anhydrous)N-Acetylmuramyl-tripeptide + H2O => N-Acetyl-D-glucosamine + 1,6-anhydrous-N-Acetylmuramyl-tripeptide in the cytosol. N-Acetyl-D-glucosamine(anhydrous)N-Acetylmuramyl-tripeptide beta -1,4-N-acetylglucosaminidase, encoded by HMPREF9193_RS00810 [WP_051305959_1].
- 1,6-anhydrous-N-Acetylmuramyl-tripeptide + H2O => L-alanine-D-glutamate-meso-2,6-diaminoheptanedioate + 1,6-anhydrous-N-Acetylmuramate in the cytosol. Anhydrous-N-Acetylmuramyl-tripeptide amidase, encoded by WP_084604330.1.
- N-Acetyl-D-glucosamine(anhydrous)N-Acetylmuramyl-tetrapeptide + H2O => N-Acetyl-D-glucosamine + 1,6-anhydrous-N-Acetylmuramyl-tetrapeptide in the cytosol. N-Acetyl-D-glucosamine(anhydrous)N-Acetylmuramyl-tetrapeptide beta -1,4-N-acetylglucosaminidase, encoded by HMPREF9193_RS00810 [WP_051305959_1].
- 1,6-anhydrous-N-Acetylmuramyl-tetrapeptide + H2O => L-alanine-D-glutamate-meso-2,6-diaminoheptanedioate-D-alanine + 1,6-anhydrous-N-Acetylmuramate in the cytosol. Anhydrous-N-Acetylmuramyl-tetrapeptide amidase, encoded by WP_084604330.1.
- H2O + Two disacharide linked murein units, tetrapeptide corsslinked tetrapeptide (A2pm->D-ala) (middle of chain) => Two linked disacharide tetrapeptide murein units (uncrosslinked, middle of chain) in the periplasm. Murein D,D-endopeptidase (murein4px4p) (periplasm), no gene assigned.
- Two linked disacharide tetrapeptide murein units (uncrosslinked, middle of chain) => 2 N-Acetyl-D-glucosamine(anhydrous)N-Acetylmuramyl-tetrapeptide in the periplasm. Murein lytic transglycosylase (murein4p4p) (periplasm), encoded by HMPREF9193_RS03700 [WP_021686729_1] or HMPREF9193_RS08785 [WP_021687766_1].
- H2O + Two disacharide linked murein units, pentapeptide corsslinked tripeptide (A2pm->A2pm) (middle of chain) => Two linked disacharide pentapeptide and tripeptide murein units (uncrosslinked, middle of chain) in the periplasm. Murein L,D-endopeptidase (murein5px3p) (periplasm), encoded by HMPREF9193_RS10670 [WP_021686440_1] or HMPREF9193_RS02725 [WP_021686529_1] or HMPREF9193_RS08975 [WP_021687807_1] or WP_084604373.1.
- Two linked disacharide tetrapeptide and tripeptide murein units (uncrosslinked, middle of chain) => N-Acetyl-D-glucosamine(anhydrous)N-Acetylmuramyl-tripeptide + N-Acetyl-D-glucosamine(anhydrous)N-Acetylmuramyl-tetrapeptide in the periplasm. Murein lytic transglycosylase (murein4p3p) (periplasm), encoded by HMPREF9193_RS03700 [WP_021686729_1] or HMPREF9193_RS08785 [WP_021687766_1].
- N-Acetyl-D-glucosamine(anhydrous)N-Acetylmuramyl-tripeptide + H2O => L-alanine-D-glutamate-meso-2,6-diaminoheptanedioate + N-Acetyl-D-glucosamine(anhydrous)N-Acetylmuramic acid in the periplasm. N-Acetyl-D-glucosamine(anhydrous)N-Acetylmuramyl-tripeptide amidase (periplasm), encoded by WP_084604330.1.
- ATP [cytosol] + H2O [cytosol] + L-alanine-D-glutamate-meso-2,6-diaminoheptanedioate [periplasm] => L-alanine-D-glutamate-meso-2,6-diaminoheptanedioate [cytosol] + ADP [cytosol] + H+ [cytosol] + Phosphate [cytosol]. Tripeptide (LalaDgluMdap) transport via ABC system (periplasm), encoded by HMPREF9193_RS06840 [WP_021687366_1] and oppB [WP_021687423_1] and HMPREF9193_RS07125 [WP_021687424_1] and HMPREF9193_RS07130 [WP_021687425_1] and HMPREF9193_RS07135 [WP_021687426_1].
- Two linked disacharide tripeptide murein units (uncrosslinked, middle of chain) => 2 N-Acetyl-D-glucosamine(anhydrous)N-Acetylmuramyl-tripeptide in the periplasm. Murein lytic transglycosylase (murein3p3p) (periplasm), encoded by HMPREF9193_RS03700 [WP_021686729_1] or HMPREF9193_RS08785 [WP_021687766_1].